Gut microbiome atlas model msp_0969: Histidine metabolism
Organism: Olsenella provencensis (metagenomic species pangenome msp_0969)
6 reactions.
The model file names no subsystems; reactions are grouped by the subsystem or pathway that their identifiers have in BiGG, VMH, KEGG or MetaCyc, so a group may be only a fragment of its pathway.

reaction | equation | compartment | EC | gene rule | PMID
rxn00789: 1-(5-Phospho-D-ribosyl)-ATP:pyrophosphate phosphoribosyl-transferase | ATP + PRPP → PPi + Phosphoribosyl-ATP | cytosol | 2.4.2.17 | - | -
rxn02834: Phosphoribosyl-ATP pyrophosphohydrolase | H2O + Phosphoribosyl-ATP → PPi + Phosphoribosyl-AMP | cytosol | 3.6.1.31 | - | -
rxn02835: 1-(5-phospho-D-ribosyl)-AMP 1,6-hydrolase | H2O + Phosphoribosyl-AMP ⇌ phosphoribosylformiminoaicar-phosphate | cytosol | 3.5.4.19 | - | -
rxn02160: L-Histidinol-phosphate phosphohydrolase | H2O + L-histidinol-phosphate → Phosphate + H+ + L-Histidinol | cytosol | 3.1.3.15 | - | -
rxn03135: Imidazole-glycerol-3-phosphate synthase | L-Glutamine + phosphoribulosylformimino-AICAR-phosphate → L-Glutamate + H+ + D-erythro-imidazol-glycerol-phosphate + AICAR | cytosol | 2.4.2.-, 4.1.3.-, 4.3.2.10 | - | -
rxn02473: D-erythro-1-(Imidazol-4-yl)glycerol 3-phosphate hydro-lyase | D-erythro-imidazol-glycerol-phosphate → H2O + imidazole acetol-phosphate | cytosol | 4.2.1.19 | - | -